Pathway: Purine metabolism - Chloracidobacterium sp. MS 40/45
KEGG pathway chlo00230
Organism: Chloracidobacterium sp. MS 40/45 (Prokaryotes > Bacteria > Acidobacteriota > Chloracidobacterium)
Derived from the reference map by orthology, which does not show that the pathway is active here.
Class: Metabolism > Nucleotide metabolism

[De novo purine biosynthesis, PRPP + glutamine => IMP (module M00048, complete in this genome)]
1. 5-Phospho-alpha-D-ribose 1-diphosphate + L-Glutamine => 5-Phosphoribosylamine. 5-Phosphoribosylamine + Diphosphate + L-Glutamate <=> L-Glutamine + 5-Phospho-alpha-D-ribose 1-diphosphate + H2O (R01072, EC 2.4.2.14). Catalysed by amidophosphoribosyltransferase: J8C02_03010.
2. 5-Phosphoribosylamine => 5'-Phosphoribosylglycinamide. ATP + 5-Phosphoribosylamine + Glycine <=> ADP + Orthophosphate + 5'-Phosphoribosylglycinamide (R04144, EC 6.3.4.13). Catalysed by phosphoribosylamine---glycine ligase: purD (J8C02_02065).
3. 5'-Phosphoribosylglycinamide => 5'-Phosphoribosyl-N-formylglycinamide. 10-Formyltetrahydrofolate + 5'-Phosphoribosylglycinamide <=> Tetrahydrofolate + 5'-Phosphoribosyl-N-formylglycinamide (R04325, EC 2.1.2.2). Catalysed by phosphoribosylglycinamide formyltransferase 1: J8C02_01795.
4. 5'-Phosphoribosyl-N-formylglycinamide => 2-(Formamido)-N1-(5'-phosphoribosyl)acetamidine. ATP + 5'-Phosphoribosyl-N-formylglycinamide + L-Glutamine + H2O <=> ADP + Orthophosphate + 2-(Formamido)-N1-(5'-phosphoribosyl)acetamidine + L-Glutamate (R04463, EC 6.3.5.3). Catalysed by phosphoribosylformylglycinamidine synthase subunit PurS: purS (J8C02_08075); phosphoribosylformylglycinamidine synthase subunit PurQ / glutaminase: purQ (J8C02_00460); phosphoribosylformylglycinamidine synthase subunit PurL: purL (J8C02_11015).
5. 2-(Formamido)-N1-(5'-phosphoribosyl)acetamidine => Aminoimidazole ribotide. ATP + 2-(Formamido)-N1-(5'-phosphoribosyl)acetamidine <=> ADP + Orthophosphate + Aminoimidazole ribotide (R04208, EC 6.3.3.1). Catalysed by phosphoribosylformylglycinamidine cyclo-ligase: J8C02_04090.
6. Aminoimidazole ribotide => 5-Carboxyamino-1-(5-phospho-D-ribosyl)imidazole. ATP + Aminoimidazole ribotide + HCO3- <=> ADP + Orthophosphate + 5-Carboxyamino-1-(5-phospho-D-ribosyl)imidazole (R07404, EC 6.3.4.18). Catalysed by 5-(carboxyamino)imidazole ribonucleotide synthase: J8C02_12775.
7. 5-Carboxyamino-1-(5-phospho-D-ribosyl)imidazole <=> 1-(5-Phospho-D-ribosyl)-5-amino-4-imidazolecarboxylate (R07405, EC 5.4.99.18). Catalysed by 5-(carboxyamino)imidazole ribonucleotide mutase: purE (J8C02_13410).
8. 1-(5-Phospho-D-ribosyl)-5-amino-4-imidazolecarboxylate <=> 1-(5'-Phosphoribosyl)-5-amino-4-(N-succinocarboxamide)-imidazole. ATP + 1-(5-Phospho-D-ribosyl)-5-amino-4-imidazolecarboxylate + L-Aspartate <=> ADP + Orthophosphate + 1-(5'-Phosphoribosyl)-5-amino-4-(N-succinocarboxamide)-imidazole (R04591, EC 6.3.2.6). Catalysed by phosphoribosylaminoimidazole-succinocarboxamide synthase: J8C02_08775.
9. 1-(5'-Phosphoribosyl)-5-amino-4-(N-succinocarboxamide)-imidazole <=> 1-(5'-Phosphoribosyl)-5-amino-4-imidazolecarboxamide. 1-(5'-Phosphoribosyl)-5-amino-4-(N-succinocarboxamide)-imidazole <=> Fumarate + 1-(5'-Phosphoribosyl)-5-amino-4-imidazolecarboxamide (R04559, EC 4.3.2.2). Catalysed by adenylosuccinate lyase: J8C02_06105.
10. 1-(5'-Phosphoribosyl)-5-amino-4-imidazolecarboxamide => 1-(5'-Phosphoribosyl)-5-formamido-4-imidazolecarboxamide. 10-Formyltetrahydrofolate + 1-(5'-Phosphoribosyl)-5-amino-4-imidazolecarboxamide <=> Tetrahydrofolate + 1-(5'-Phosphoribosyl)-5-formamido-4-imidazolecarboxamide (R04560, EC 2.1.2.3). Catalysed by phosphoribosylaminoimidazolecarboxamide formyltransferase / IMP cyclohydrolase: purH (J8C02_02495).
11. 1-(5'-Phosphoribosyl)-5-formamido-4-imidazolecarboxamide <=> IMP. IMP + H2O <=> 1-(5'-Phosphoribosyl)-5-formamido-4-imidazolecarboxamide (R01127, EC 3.5.4.10). Catalysed by phosphoribosylaminoimidazolecarboxamide formyltransferase / IMP cyclohydrolase: purH.

[Guanine ribonucleotide biosynthesis, IMP => GDP,GTP (module M00050, complete in this genome)]
1. IMP => Xanthosine 5'-phosphate. IMP + NAD+ + H2O <=> Xanthosine 5'-phosphate + NADH + H+ (R01130, EC 1.1.1.205). Catalysed by IMP dehydrogenase: guaB (J8C02_01540).
2. Xanthosine 5'-phosphate => GMP. ATP + Xanthosine 5'-phosphate + Ammonia <=> AMP + Diphosphate + GMP (R01230, EC 6.3.5.2). Catalysed by GMP synthase (glutamine-hydrolysing): J8C02_04110, guaA (J8C02_06825). Alternatively: ATP + Xanthosine 5'-phosphate + L-Glutamine + H2O <=> AMP + Diphosphate + GMP + L-Glutamate (R01231, EC 6.3.5.2). Catalysed by GMP synthase (glutamine-hydrolysing): J8C02_04110, guaA.
3. GMP <=> GDP. ATP + GMP <=> ADP + GDP (R00332, EC 2.7.4.8). Catalysed by guanylate kinase: gmk (J8C02_02790).
4. GDP <=> GTP. ATP + GDP <=> ADP + GTP (R00330, EC 2.7.4.6). Catalysed by nucleoside-diphosphate kinase: ndk (J8C02_01545).

[Adenine ribonucleotide biosynthesis, IMP => ADP,ATP (module M00049, complete in this genome)]
1. IMP => N6-(1,2-Dicarboxyethyl)-AMP. GTP + IMP + L-Aspartate <=> GDP + Orthophosphate + N6-(1,2-Dicarboxyethyl)-AMP (R01135, EC 6.3.4.4). Catalysed by adenylosuccinate synthase: J8C02_13445.
2. N6-(1,2-Dicarboxyethyl)-AMP => AMP. N6-(1,2-Dicarboxyethyl)-AMP <=> Fumarate + AMP (R01083, EC 4.3.2.2). Catalysed by adenylosuccinate lyase: J8C02_06105.
3. AMP <=> ADP. ATP + AMP <=> 2 ADP (R00127, EC 2.7.4.3). Catalysed by adenylate kinase: J8C02_07250.
4. ADP <=> ATP. ATP + NDP <=> ADP + Nucleoside triphosphate (R00331, EC 2.7.4.6). Catalysed by nucleoside-diphosphate kinase: ndk.

[Deoxyribonucleotide biosynthesis, ADP/GDP/CDP/UDP => dATP/dGTP/dCTP/dUTP (module M00053, complete in this genome)]
1. ADP => dADP. dADP + Thioredoxin disulfide + H2O <=> Thioredoxin + ADP (R02017, EC 1.17.4.1). Catalysed by ribonucleoside-diphosphate reductase alpha chain: J8C02_11645, J8C02_11930; ribonucleoside-diphosphate reductase beta chain: J8C02_11650.
2. dADP <=> dATP. ATP + dADP <=> ADP + dATP (R01137, EC 2.7.4.6). Catalysed by nucleoside-diphosphate kinase: ndk.
3. New starting compound: GDP => dGDP. dGDP + Thioredoxin disulfide + H2O <=> GDP + Thioredoxin (R02019, EC 1.17.4.1). Catalysed by ribonucleoside-diphosphate reductase alpha chain: J8C02_11645, J8C02_11930; ribonucleoside-diphosphate reductase beta chain: J8C02_11650.
4. dGDP <=> dGTP. ATP + dGDP <=> ADP + dGTP (R01857, EC 2.7.4.6). Catalysed by nucleoside-diphosphate kinase: ndk.
5. New starting compound: CDP => dCDP. dCDP + Thioredoxin disulfide + H2O <=> Thioredoxin + CDP (R02024, EC 1.17.4.1). Catalysed by ribonucleoside-diphosphate reductase alpha chain: J8C02_11645, J8C02_11930; ribonucleoside-diphosphate reductase beta chain: J8C02_11650.
6. dCDP => dCTP. ATP + dCDP <=> ADP + dCTP (R02326, EC 2.7.4.6). Catalysed by nucleoside-diphosphate kinase: ndk.
7. New starting compound: UDP => dUDP. dUDP + Thioredoxin disulfide + H2O <=> Thioredoxin + UDP (R02018, EC 1.17.4.1). Catalysed by ribonucleoside-diphosphate reductase alpha chain: J8C02_11645, J8C02_11930; ribonucleoside-diphosphate reductase beta chain: J8C02_11650.
8. dUDP => dUTP. ATP + dUDP <=> ADP + dUTP (R02331, EC 2.7.4.6). Catalysed by nucleoside-diphosphate kinase: ndk.

[Adenine ribonucleotide degradation, AMP => Urate (module M00958, partly present)]
1. AMP => IMP. Reaction R00181. No gene is listed for this step.
2. IMP => Inosine. IMP + H2O <=> Inosine + Orthophosphate (R01126, EC 3.1.3.5). Catalysed by 5'/3'-nucleotidase: surE (J8C02_04645).
3. From the substrate of step 1: AMP => Adenosine. AMP + H2O <=> Adenosine + Orthophosphate (R00183, EC 3.1.3.5). Catalysed by 5'/3'-nucleotidase: surE.
4. Adenosine => Inosine. Adenosine + H2O <=> Inosine + Ammonia (R01560, EC 3.5.4.4). Catalysed by purine-nucleoside/S-methyl-5'-thioadenosine phosphorylase / adenosine deaminase: pgeF (J8C02_05450).
5. Inosine <=> Hypoxanthine. Inosine + Orthophosphate <=> Hypoxanthine + alpha-D-Ribose 1-phosphate (R01863, EC 2.4.2.1). Catalysed by purine-nucleoside phosphorylase: J8C02_06435; purine-nucleoside/S-methyl-5'-thioadenosine phosphorylase / adenosine deaminase: pgeF.
6. Hypoxanthine => Xanthine. Reaction R01768 or R01769. No gene is listed for this step.
7. Xanthine => Urate. Reaction R02103 or R02107. No gene is listed for this step.

[Guanine ribonucleotide degradation, GMP => Urate (module M00959, partly present)]
1. GMP => Guanosine. GMP + H2O <=> Guanosine + Orthophosphate (R01227, EC 3.1.3.5). Catalysed by 5'/3'-nucleotidase: surE.
2. Guanosine <=> Guanine. Guanosine + Orthophosphate <=> Guanine + alpha-D-Ribose 1-phosphate (R02147, EC 2.4.2.1). Catalysed by purine-nucleoside phosphorylase: J8C02_06435; purine-nucleoside/S-methyl-5'-thioadenosine phosphorylase / adenosine deaminase: pgeF.
3. Guanine => Xanthine. Reaction R01676. No gene is listed for this step.
4. Xanthine => Urate. Reaction R02103 or R02107. No gene is listed for this step.

[Further reactions]
D-Ribose 5-phosphate => 5-Phospho-alpha-D-ribose 1-diphosphate. ATP + D-Ribose 5-phosphate <=> AMP + 5-Phospho-alpha-D-ribose 1-diphosphate (R01049, EC 2.7.6.1). Catalysed by ribose-phosphate pyrophosphokinase: J8C02_08100.
1-(5'-Phosphoribosyl)-5-amino-4-imidazolecarboxamide <=> 5-Amino-4-imidazolecarboxyamide. 1-(5'-Phosphoribosyl)-5-amino-4-imidazolecarboxamide + Diphosphate <=> 5-Amino-4-imidazolecarboxyamide + 5-Phospho-alpha-D-ribose 1-diphosphate (R04378, EC 2.4.2.7). Catalysed by adenine phosphoribosyltransferase: J8C02_13530.
Hypoxanthine => IMP. IMP + Diphosphate <=> Hypoxanthine + 5-Phospho-alpha-D-ribose 1-diphosphate (R01132, EC 2.4.2.8). Catalysed by hypoxanthine phosphoribosyltransferase: hpt (J8C02_02740).
Adenine <=> Deoxyadenosine. Deoxyadenosine + Orthophosphate <=> Adenine + 2-Deoxy-D-ribose 1-phosphate (R02557, EC 2.4.2.1). Catalysed by purine-nucleoside phosphorylase: J8C02_06435.
dAMP <=> dADP. ATP + dAMP <=> ADP + dADP (R01547, EC 2.7.4.3). Catalysed by adenylate kinase: J8C02_07250.
dAMP <=> Deoxyadenosine. dAMP + H2O <=> Deoxyadenosine + Orthophosphate (R02088, EC 3.1.3.5). Catalysed by 5'/3'-nucleotidase: surE.
Deoxyinosine <=> Hypoxanthine. Deoxyinosine + Orthophosphate <=> Hypoxanthine + 2-Deoxy-D-ribose 1-phosphate (R02748, EC 2.4.2.1). Catalysed by purine-nucleoside phosphorylase: J8C02_06435.
AMP <=> Adenine. AMP + Diphosphate <=> Adenine + 5-Phospho-alpha-D-ribose 1-diphosphate (R00190, EC 2.4.2.7). Catalysed by adenine phosphoribosyltransferase: J8C02_13530.
Adenosine <=> Adenine. Adenosine + Orthophosphate <=> Adenine + alpha-D-Ribose 1-phosphate (R01561, EC 2.4.2.1). Catalysed by purine-nucleoside phosphorylase: J8C02_06435; purine-nucleoside/S-methyl-5'-thioadenosine phosphorylase / adenosine deaminase: pgeF.
Xanthine => Xanthosine 5'-phosphate. Xanthosine 5'-phosphate + Diphosphate <=> Xanthine + 5-Phospho-alpha-D-ribose 1-diphosphate (R02142, EC 2.4.2.8). Catalysed by hypoxanthine phosphoribosyltransferase: hpt.
Xanthosine 5'-phosphate => Xanthosine. Xanthosine 5'-phosphate + H2O <=> Xanthosine + Orthophosphate (R02719, EC 3.1.3.5). Catalysed by 5'/3'-nucleotidase: surE.
Xanthosine <=> Xanthine. Xanthosine + Orthophosphate <=> Xanthine + alpha-D-Ribose 1-phosphate (R02297, EC 2.4.2.1). Catalysed by purine-nucleoside phosphorylase: J8C02_06435.
ADP => P1,P4-Bis(5'-adenosyl)tetraphosphate. ADP + ATP <=> Orthophosphate + P1,P4-Bis(5'-adenosyl)tetraphosphate (R00126, EC 2.7.7.53). Catalysed by ATP adenylyltransferase: J8C02_00615.
ATP => AMP. ATP + H2O <=> AMP + Diphosphate (R00087, EC 3.6.1.9). Catalysed by nucleoside triphosphate diphosphatase: mazG (J8C02_05325).
ATP => 3',5'-Cyclic AMP. ATP <=> 3',5'-Cyclic AMP + Diphosphate (R00089, EC 4.6.1.1). Catalysed by adenylate cyclase: J8C02_12200; adenylate cyclase, class 2: J8C02_02580.
3',5'-Cyclic AMP => AMP. 3',5'-Cyclic AMP + H2O <=> AMP (R00191, EC 3.1.4.53). Catalysed by 3',5'-cyclic-AMP phosphodiesterase: cpdA (J8C02_04930).
ATP => dATP. ATP + Formate <=> dATP + CO2 + H2O (R11634, EC 1.1.98.6). Catalysed by ribonucleoside-triphosphate reductase (formate): J8C02_09700.
Guanine => GMP. GMP + Diphosphate <=> Guanine + 5-Phospho-alpha-D-ribose 1-diphosphate (R01229, EC 2.4.2.8). Catalysed by hypoxanthine phosphoribosyltransferase: hpt.
dGTP => dGMP. dGTP + H2O <=> dGMP + Diphosphate (R01855, EC 3.6.1.-). Catalysed by XTP/dITP diphosphohydrolase: J8C02_11085.
dGMP <=> Deoxyguanosine. dGMP + H2O <=> Deoxyguanosine + Orthophosphate (R01968, EC 3.1.3.5). Catalysed by 5'/3'-nucleotidase: surE.
dGMP <=> dGDP. ATP + dGMP <=> ADP + dGDP (R02090, EC 2.7.4.8). Catalysed by guanylate kinase: gmk.
N6-Succino-2-amino-2'-deoxyadenylate => dZMP. N6-Succino-2-amino-2'-deoxyadenylate <=> dZMP + Fumarate (R12851, EC 4.3.2.2). Catalysed by adenylosuccinate lyase: J8C02_06105.
dZMP => dZDP. dZMP + ATP <=> dZDP + ADP (R12852, EC 2.7.4.8). Catalysed by guanylate kinase: gmk.
dZDP => dZTP. dZDP + ATP <=> dZTP + ADP (R12853, EC 2.7.4.6). Catalysed by nucleoside-diphosphate kinase: ndk.
Deoxyguanosine <=> Guanine. Deoxyguanosine + Orthophosphate <=> Guanine + 2-Deoxy-D-ribose 1-phosphate (R01969, EC 2.4.2.1). Catalysed by purine-nucleoside phosphorylase: J8C02_06435.
GTP => GMP. GTP + H2O <=> GMP + Diphosphate (R00426, EC 3.6.1.9). Catalysed by nucleoside triphosphate diphosphatase: mazG.
GTP => Guanosine 3'-diphosphate 5'-triphosphate. ATP + GTP <=> AMP + Guanosine 3'-diphosphate 5'-triphosphate (R00429, EC 2.7.6.5). Catalysed by GTP diphosphokinase / guanosine-3',5'-bis(diphosphate) 3'-diphosphatase: J8C02_00570.
Guanosine 3'-diphosphate 5'-triphosphate <=> Guanosine 3',5'-bis(diphosphate). Guanosine 3'-diphosphate 5'-triphosphate + H2O <=> Guanosine 3',5'-bis(diphosphate) + Orthophosphate (R03409, EC 3.6.1.11, 3.6.1.40). Catalysed by exopolyphosphatase / guanosine-5'-triphosphate,3'-diphosphate pyrophosphatase: J8C02_00010.
Guanosine 3',5'-bis(diphosphate) <=> GDP. Guanosine 3',5'-bis(diphosphate) + H2O <=> GDP + Diphosphate (R00336, EC 3.1.7.2). Catalysed by GTP diphosphokinase / guanosine-3',5'-bis(diphosphate) 3'-diphosphatase: J8C02_00570.
GTP => 3',5'-Cyclic GMP. GTP <=> 3',5'-Cyclic GMP + Diphosphate (R00434, EC 4.6.1.1). Catalysed by adenylate cyclase: J8C02_12200; adenylate cyclase, class 2: J8C02_02580.
GTP => dGTP. GTP + Formate <=> dGTP + CO2 + H2O (R11633, EC 1.1.98.6). Catalysed by ribonucleoside-triphosphate reductase (formate): J8C02_09700.
IDP <=> ITP. ATP + IDP <=> ADP + ITP (R00722, EC 2.7.4.6). Catalysed by nucleoside-diphosphate kinase: ndk.
ITP => IMP. ITP + H2O <=> IMP + Diphosphate (R00720, EC 3.6.1.66). Catalysed by XTP/dITP diphosphohydrolase: J8C02_11085; nucleoside triphosphate diphosphatase: mazG.
ADP-ribose => D-Ribose 5-phosphate. ADP-ribose + H2O <=> AMP + D-Ribose 5-phosphate (R01054, EC 3.6.1.13, 3.6.1.-). Catalysed by ADP-ribose diphosphatase: J8C02_05875, J8C02_04495.
XTP => Xanthosine 5'-phosphate. XTP + H2O <=> Xanthosine 5'-phosphate + Diphosphate (R02720, EC 3.6.1.66). Catalysed by XTP/dITP diphosphohydrolase: J8C02_11085.
dIDP <=> dITP. ATP + dIDP <=> ADP + dITP (R03530, EC 2.7.4.6). Catalysed by nucleoside-diphosphate kinase: ndk.
dITP => 2'-Deoxyinosine 5'-phosphate. dITP + H2O <=> 2'-Deoxyinosine 5'-phosphate + Diphosphate (R03531, EC 3.6.1.66). Catalysed by XTP/dITP diphosphohydrolase: J8C02_11085.
3'-AMP => Adenosine. 3'-AMP + H2O <=> Adenosine + Orthophosphate (R01562, EC 3.1.3.6). Catalysed by 5'/3'-nucleotidase: surE.
Guanosine 3'-phosphate => Guanosine. Guanosine 3'-phosphate + H2O <=> Guanosine + Orthophosphate (R02148, EC 3.1.3.6). Catalysed by 5'/3'-nucleotidase: surE.
Adenylyl sulfate => P1,P4-Bis(5'-adenosyl)tetraphosphate. Adenylyl sulfate + ATP <=> Sulfate + P1,P4-Bis(5'-adenosyl)tetraphosphate (R01618, EC 2.7.7.53). Catalysed by ATP adenylyltransferase: J8C02_00615.

[Modules complete in this genome]
De novo purine biosynthesis, PRPP + glutamine => IMP (M00048)
Adenine ribonucleotide biosynthesis, IMP => ADP,ATP (M00049)
Guanine ribonucleotide biosynthesis, IMP => GDP,GTP (M00050)
Deoxyribonucleotide biosynthesis, ADP/GDP/CDP/UDP => dATP/dGTP/dCTP/dUTP (M00053)
PRPP biosynthesis, ribose-5P => PRPP (M00005)
